A KEGG organism pathway
Organism: Fusobacterium mortiferum (Prokaryotes > Bacteria > Fusobacteriota > Fusobacterium)
Projected from a reference pathway through KEGG orthologs, so not all of it need apply to this organism.

[Reactions]
- Lactoyl-CoA => (S)-Lactate. Lactoyl-CoA + Acetate <=> (S)-Lactate + Acetyl-CoA (R05508, EC 2.8.3.1). Catalysed by propionate CoA-transferase: C4N19_06735.
- Acrylamide => Acrylic acid. Acrylic acid + Ammonia <=> Acrylamide + H2O (R05551, EC 3.5.1.4). Catalysed by amidase: C4N19_03795.
- 2-Phenylacetamide => Phenylacetic acid. 2-Phenylacetamide + H2O <=> Phenylacetic acid + Ammonia (R02540, EC 3.5.1.4). Catalysed by amidase: C4N19_03795.
- Phenylacetonitrile => Phenylacetic acid. Phenylacetonitrile + 2 H2O <=> Phenylacetic acid + Ammonia (R07855, EC 3.5.5.1). Catalysed by nitrilase: C4N19_10815.

Name of this pathway: Styrene degradation - Fusobacterium mortiferum
KEGG pathway fmo00643
Class: Metabolism > Xenobiotics biodegradation and metabolism
